Phospholipid metabolism in Cohnella luojiensis

Class: Lipid metabolism. Proteins placed by automatic annotation (unreviewed entries).

Member: acyl phosphate:glycerol-3-phosphate acyltransferase (EC 2.3.1.275). Genes: plsY (E2980_04250, A0A4Y8M9L2)
  an acyl phosphate + sn-glycerol 3-phosphate = a 1-acyl-sn-glycero-3-phosphate + phosphate [RHEA:34075]
Member: phosphate acyltransferase (EC 2.3.1.274). Genes: plsX (E2980_14585, A0A4Y8LTT4)
  a fatty acyl-[ACP] + phosphate = an acyl phosphate + holo-[ACP] [RHEA:42292]
